# Solute transport > carrier-mediated transport > MFS superfamily > N-acetylglucosamine transporter (NGT)

Organism: Oryza sativa Kitaake
Source: MapMan bin assignment (PLAZA 5.0)

Genes assigned to this bin (1):
- OsKitaake04g002400

Identifier: 24.2.2.11
Parent bin: Solute transport > carrier-mediated transport > MFS superfamily
